Oxidative phosphorylation in Xiphophorus couchianus

Class: Energy metabolism. Proteins placed by automatic annotation (unreviewed entries).

Member: cytochrome-c oxidase (EC 7.1.1.9). Genes: COX1 (A0A0U2K1B2)
  4 Fe(II)-[cytochrome c] + O2 + 8 H(+)(in) = 4 Fe(III)-[cytochrome c] + 2 H2O + 4 H(+)(out) [RHEA:11436]
Other members. Genes: ENSXCOG00000000059.1 (A0A3B5KWX4), ENSXCOG00000004011.1 (A0A3B5L2U8), ENSXCOG00000005570.1 (A0A3B5L8Q9), ENSXCOG00000007883.1 (A0A3B5LE22), ENSXCOG00000008962.1 (A0A3B5LLM8), ENSXCOG00000009464.1 (A0A3B5LT15), ENSXCOG00000011692.1 (A0A3B5LX37), ENSXCOG00000012611.1 (A0A3B5LXU8), ENSXCOG00000016379.1 (A0A3B5ME46), COX7C (A0A3B5MMI4), ENSXCOG00000018040.1 (A0A3B5MSI0)
